# Toxoplasmosis - Cryptosporidium parvum
KEGG pathway cpv05145
Organism: Cryptosporidium parvum (Eukaryotes > Protists > Alveolates > Apicomplexans)
The steps and any description are KEGG's general ones. This genome's genes are matched to them by orthology.
Class: Human Diseases > Infectious disease: parasitic

## Interactions and regulation (reference wiring, genes placed by orthology)
Calcium cation is linked to cgd2_1060 [CPK] group (cgd2_1060 [CPK], cgd2_1300 [CPK], cgd3_920 [CPK], cgd5_820 [CPK], cgd7_1840 [CPK], cgd7_40 [CPK]) (relation type not given).

## Genes
cgd2_20: heat shock 70 (HSP70) protein [K03283]
cgd2_4340: mitogen-activated protein kinase 2 [K04371; EC 2.7.11.24]
cgd2_1060: calcium/calmodulin dependent protein kinase with a kinas domain and 4 calmodulin-like EF hands [K13412; EC 2.7.11.1]
cgd2_1300: calcium/calmodulin dependent protein kinase with a kinase domain and 4 calmodulin like EF hands [K13412; EC 2.7.11.1]
cgd3_920: calmodulin-domain protein kinase 1 [K13412; EC 2.7.11.1]
cgd5_820: calcium/calmodulin dependent protein kinase with a kinase domain and 4 calmodulin like EF hands [K13412; EC 2.7.11.1]
cgd7_1840: calcium/calmodulin-dependent protein kinase with a kinase domain and 4 calmodulin like EF hands [K13412; EC 2.7.11.1]
cgd7_40: calcium/calmodulin-dependent protein kinase with a kinase domain and 2 calmodulin-like EF hands [K13412; EC 2.7.11.1]
cgd3_1570: profilin-like protein [K14141]
